One subsystem of Path2Models BMID000000142021, a genome-scale metabolic model of Pyrobaculum oguniense (strain DSM 13380 / JCM 10595 / TE7): 1 reaction and 2 genes.
The model assigns no subsystems; reactions are grouped by the KEGG pathway of their KEGG reaction, so a group may be only a fragment of its pathway. Arrows are two-way because the pipeline did not curate directions.

reaction | equation | compartment | EC | gene rule | PMID
benzene,NADH:oxygene 1,2-oxidoreductase | H(+) + NADH(2-) + benzene + dioxygen <-> cis-1,2-dihydrobenzene-1,2-diol + NAD(+) | intracellular | 1.14.12.3 | Pogu_1789 or Pogu_1802 | -

Subsystem: Chlorocyclohexane and chlorobenzene degradation